Protoheme biosynthesis in Tenderia electrophaga (SeqCode)

Class: Porphyrin-containing compound metabolism. Proteins placed by automatic annotation (unreviewed entries).

Sub-pathway: protoheme from protoporphyrin-IX
Step 1 of 1: protoporphyrin ferrochelatase (EC 4.98.1.1); coproporphyrin ferrochelatase (EC 4.99.1.9). Genes: hemH (Tel_04970, A0A0S2TBK8)
  heme b + 2 H(+) = protoporphyrin IX + Fe(2+) [RHEA:22584]
  Fe-coproporphyrin III + 2 H(+) = coproporphyrin III + Fe(2+) [RHEA:49572]

Not placed at a step:
Other members. Genes: Tel_02350 (A0A0S2TAA7)
